Organism: Brassica rapa
Source: MapMan bin assignment (PLAZA 5.0)

Pyruvate transaminase (2):
BraA05t21535Z, BraA05t21538Z

Succinate formation (1):
BraA07t31961Z

Formation (2):
BraA06t24507Z, BraA07t28547Z

MapMan bin: Amino acid metabolism > degradation > gamma-aminobutyrate (GABA)
Identifier: 4.2.2
Parent bin: Amino acid metabolism > degradation
Child terms with annotated genes: Amino acid metabolism > degradation > gamma-aminobutyrate (GABA) > gamma-aminobutyric acid pyruvate transaminase (2); Amino acid metabolism > degradation > gamma-aminobutyrate (GABA) > succinate formation (1); Amino acid metabolism > degradation > gamma-aminobutyrate (GABA) > gamma-hydroxybutyrate formation (2)
